Ectoine biosynthesis in Sphaerisporangium album

Class: Amine and polyamine biosynthesis. Proteins placed by automatic annotation (unreviewed entries).

Sub-pathway: L-ectoine from L-aspartate 4-semialdehyde
Step 3 of 3: ectoine synthase (EC 4.2.1.108). Genes: DQ384_02375 (A0A367FUA3)
  (2S)-4-acetamido-2-aminobutanoate = L-ectoine + H2O [RHEA:17281]
